Organism: Tripterygium wilfordii
Source: MapMan bin assignment (PLAZA 5.0)

Genes assigned to this bin (15):
TWI18G0461, TWI18G0750, TWI63G0204, TWI63G0363, TWI36G1107, TWI09G0840, TWI09G0004, TWI63G1564, TWI36G1764, TWI75G0524, TWI79G0259, TWI63G0340, TWI56G0649, TWI34G0136, TWI38G0979

MapMan bin: Solute transport > channels > ligand-gated cation channel (GLR)
Identifier: 24.3.9
Parent bin: Solute transport > channels
